Organism: Aotus nancymaae. Proteins placed by automatic annotation (unreviewed entries).

Sub-pathway: D-glyceraldehyde 3-phosphate and acetaldehyde from 2-deoxy-alpha-D-ribose 1-phosphate
Step 2 of 2: deoxyribose-phosphate aldolase (EC 4.1.2.4). Genes: ENSANAG00000016986.1 (A0A2K5C097)
  2-deoxy-D-ribose 5-phosphate = D-glyceraldehyde 3-phosphate + acetaldehyde [RHEA:12821]

Pathway: 2-deoxy-D-ribose 1-phosphate degradation (carbohydrate degradation) in Aotus nancymaae.
